Pathway: Monobactam biosynthesis - Natronomonas pharaonis
KEGG pathway nph00261
Organism: Natronomonas pharaonis (Prokaryotes > Archaea > Methanobacteriota > Natronomonas)
Genes are placed on KEGG's reference pathway by orthology. The organism may not use every step.
Class: Metabolism > Biosynthesis of other secondary metabolites

Reactions:
- L-Aspartate => 4-Phospho-L-aspartate. ATP + L-Aspartate <=> ADP + 4-Phospho-L-aspartate (R00480, EC 2.7.2.4). Catalysed by aspartate kinase: lysC (NP_0550A).
- Pyruvate + L-Aspartate 4-semialdehyde => (2S,4S)-4-Hydroxy-2,3,4,5-tetrahydrodipicolinate. L-Aspartate 4-semialdehyde + Pyruvate <=> (2S,4S)-4-Hydroxy-2,3,4,5-tetrahydrodipicolinate + H2O (R10147, EC 4.3.3.7). Catalysed by 4-hydroxy-tetrahydrodipicolinate synthase: dapA (NP_1490A).
- (2S,4S)-4-Hydroxy-2,3,4,5-tetrahydrodipicolinate => 2,3,4,5-Tetrahydrodipicolinate. 2,3,4,5-Tetrahydrodipicolinate + NAD+ + H2O <=> (2S,4S)-4-Hydroxy-2,3,4,5-tetrahydrodipicolinate + NADH + H+ (R04198, EC 1.17.1.8). Catalysed by 4-hydroxy-tetrahydrodipicolinate reductase: dapB (NP_1492A).
- (2S,4S)-4-Hydroxy-2,3,4,5-tetrahydrodipicolinate => 2,3,4,5-Tetrahydrodipicolinate. 2,3,4,5-Tetrahydrodipicolinate + NADP+ + H2O <=> (2S,4S)-4-Hydroxy-2,3,4,5-tetrahydrodipicolinate + NADPH + H+ (R04199, EC 1.17.1.8). Catalysed by 4-hydroxy-tetrahydrodipicolinate reductase: dapB.

Other genes on the map:
- asd (NP_1988A): aspartate-semialdehyde dehydrogenase [K00133; EC 1.2.1.11]
